# Alanine, aspartate and glutamate metabolism - Onychostruthus taczanowskii (white-rumped snowfinch)
KEGG pathway otc00250
Organism: Onychostruthus taczanowskii (white-rumped snowfinch) (Eukaryotes > Animals > Birds > Passeriformes)
Derived from the reference map by orthology, which does not show that the pathway is active here.
Class: Metabolism > Amino acid metabolism

[GABA (gamma-Aminobutyrate) shunt (module M00027, complete in this genome)]
1. L-Glutamate => 4-Aminobutanoate. L-Glutamate <=> 4-Aminobutanoate + CO2 (R00261, EC 4.1.1.15). Catalysed by glutamate decarboxylase: GAD1 (121335325), GAD2 (121338036).
2. 4-Aminobutanoate <=> Succinate semialdehyde. 4-Aminobutanoate + 2-Oxoglutarate <=> Succinate semialdehyde + L-Glutamate (R01648, EC 2.6.1.19). Catalysed by 4-aminobutyrate aminotransferase / (S)-3-amino-2-methylpropionate transaminase: ABAT (121334367).
3. Succinate semialdehyde => Succinate. Succinate semialdehyde + NAD+ + H2O <=> Succinate + NADH + H+ (R00713, EC 1.2.1.24). Catalysed by succinate-semialdehyde dehydrogenase: ALDH5A1 (121347825).

[Further reactions]
  L-Glutamate <=> Ammonia + 2-Oxoglutarate. L-Glutamate + NAD+ + H2O <=> 2-Oxoglutarate + Ammonia + NADH + H+ (R00243, EC 1.4.1.3). Catalysed by glutamate dehydrogenase (NAD(P)+): GLUD1 (121336210).
  L-Glutamate <=> Ammonia + 2-Oxoglutarate. L-Glutamate + NADP+ + H2O <=> 2-Oxoglutarate + Ammonia + NADPH + H+ (R00248, EC 1.4.1.3). Catalysed by glutamate dehydrogenase (NAD(P)+): GLUD1.
  L-Glutamate => L-Glutamine. ATP + L-Glutamate + Ammonia <=> ADP + Orthophosphate + L-Glutamine (R00253, EC 6.3.1.2). Catalysed by glutamine synthetase: 121337125, GLUL (121344233).
  L-Glutamine => Ammonia + L-Glutamate. L-Glutamine + H2O <=> L-Glutamate + Ammonia (R00256, EC 3.5.1.2, 6.3.5.5). Catalysed by glutaminase: GLS (121335538); carbamoyl-phosphate synthase / aspartate carbamoyltransferase / dihydroorotase: CAD (121336253).
  Ammonia => Carbamoyl phosphate. 2 ATP + Ammonia + CO2 + H2O <=> 2 ADP + Orthophosphate + Carbamoyl phosphate (R00149, EC 6.3.4.16). Catalysed by carbamoyl-phosphate synthase (ammonia): CPS1 (121339687).
  L-Glutamine => Carbamoyl phosphate. 2 ATP + L-Glutamine + HCO3- + H2O <=> 2 ADP + Orthophosphate + L-Glutamate + Carbamoyl phosphate (R00575, EC 6.3.5.5). Catalysed by carbamoyl-phosphate synthase / aspartate carbamoyltransferase / dihydroorotase: CAD.
  2-Oxoglutaramate => 2-Oxoglutarate. 2-Oxoglutaramate + H2O <=> 2-Oxoglutarate + Ammonia (R00269, EC 3.5.1.3). Catalysed by omega-amidase: NIT2 (121345463).
  L-Glutamine => D-Glucosamine 6-phosphate. L-Glutamine + D-Fructose 6-phosphate <=> L-Glutamate + D-Glucosamine 6-phosphate (R00768, EC 2.6.1.16). Catalysed by glutamine---fructose-6-phosphate transaminase (isomerizing): GFPT2 (121332481), GFPT1 (121346657).
  L-Glutamine => 5-Phosphoribosylamine. 5-Phosphoribosylamine + Diphosphate + L-Glutamate <=> L-Glutamine + 5-Phospho-alpha-D-ribose 1-diphosphate + H2O (R01072, EC 2.4.2.14). Catalysed by amidophosphoribosyltransferase: PPAT (121335132).
  (S)-1-Pyrroline-5-carboxylate <=> L-Glutamate. (S)-1-Pyrroline-5-carboxylate + NAD+ + 2 H2O <=> L-Glutamate + NADH + H+ (R00707, EC 1.2.1.88). Catalysed by 1-pyrroline-5-carboxylate dehydrogenase: ALDH4A1 (121344025).
  (S)-1-Pyrroline-5-carboxylate <=> L-Glutamate. (S)-1-Pyrroline-5-carboxylate + NADP+ + 2 H2O <=> L-Glutamate + NADPH + H+ (R00708, EC 1.2.1.88). Catalysed by 1-pyrroline-5-carboxylate dehydrogenase: ALDH4A1.
  Citrate => beta-Citryl-L-glutamate. ATP + Citrate + L-Glutamate <=> ADP + Orthophosphate + beta-Citryl-L-glutamate (R10677, EC 6.3.1.17). Catalysed by beta-citrylglutamate/N-acetylaspartylglutamate synthase: RIMKLB (121341027).
  L-Alanine <=> Pyruvate. L-Alanine + 2-Oxoglutarate <=> Pyruvate + L-Glutamate (R00258, EC 2.6.1.2). Catalysed by alanine transaminase: GPT2 (121334049), 121341203.
  L-Alanine => Pyruvate. L-Alanine + Glyoxylate <=> Pyruvate + Glycine (R00369, EC 2.6.1.44). Catalysed by alanine-glyoxylate transaminase / (R)-3-amino-2-methylpropionate-pyruvate transaminase: AGXT2 (121343622); alanine-glyoxylate transaminase / serine-glyoxylate transaminase / serine-pyruvate transaminase: AGXT (121342152).
  2-Oxosuccinamate => Oxaloacetate. 2-Oxosuccinamate + H2O <=> Oxaloacetate + Ammonia (R00348, EC 3.5.1.3). Catalysed by omega-amidase: NIT2.
  L-Aspartate <=> Oxaloacetate. L-Aspartate + 2-Oxoglutarate <=> Oxaloacetate + L-Glutamate (R00355, EC 2.6.1.1). Catalysed by aspartate aminotransferase, cytoplasmic: GOT1 (121341867); aspartate aminotransferase, mitochondrial: GOT2 (121333875).
  L-Aspartate => Oxaloacetate. L-Aspartate + H2O + Oxygen <=> Oxaloacetate + Ammonia + Hydrogen peroxide (R00357, EC 1.4.3.2). Catalysed by L-amino-acid oxidase: IL4I1 (121338701).
  D-Aspartate => Oxaloacetate. D-Aspartate + H2O + Oxygen <=> Oxaloacetate + Ammonia + Hydrogen peroxide (R00359, EC 1.4.3.1). Catalysed by D-aspartate oxidase: DDO (121341384).
  L-Asparagine => L-Aspartate. L-Asparagine + H2O <=> L-Aspartate + Ammonia (R00485, EC 3.5.1.1). Catalysed by L-asparaginase / beta-aspartyl-peptidase: ASRGL1 (121339139).
  L-Aspartate => N-Acetyl-L-aspartate. Acetyl-CoA + L-Aspartate <=> CoA + N-Acetyl-L-aspartate (R00487, EC 2.3.1.17). Catalysed by aspartate N-acetyltransferase: ASPNAT (121335068).
  N-Acetyl-L-aspartate => L-Aspartate. N-Acetyl-L-aspartate + H2O <=> Acetate + L-Aspartate (R00488, EC 3.5.1.15). Catalysed by aspartoacylase: ASPA (121345762).
  L-Aspartate <=> L-Asparagine. ATP + L-Aspartate + L-Glutamine + H2O <=> AMP + Diphosphate + L-Asparagine + L-Glutamate (R00578, EC 6.3.5.4). Catalysed by asparagine synthase (glutamine-hydrolysing): ASNS (121338171).
  L-Aspartate => N6-(1,2-Dicarboxyethyl)-AMP. GTP + IMP + L-Aspartate <=> GDP + Orthophosphate + N6-(1,2-Dicarboxyethyl)-AMP (R01135, EC 6.3.4.4). Catalysed by adenylosuccinate synthase: ADSS1 (121333872), ADSS2 (121335780).
  N6-(1,2-Dicarboxyethyl)-AMP => Fumarate. N6-(1,2-Dicarboxyethyl)-AMP <=> Fumarate + AMP (R01083, EC 4.3.2.2). Catalysed by adenylosuccinate lyase: ADSL (121342461).
  L-Aspartate => N-Carbamoyl-L-aspartate. Carbamoyl phosphate + L-Aspartate <=> Orthophosphate + N-Carbamoyl-L-aspartate (R01397, EC 2.1.3.2). Catalysed by carbamoyl-phosphate synthase / aspartate carbamoyltransferase / dihydroorotase: CAD.
  L-Aspartate => N-(L-Arginino)succinate. ATP + L-Citrulline + L-Aspartate <=> AMP + Diphosphate + N-(L-Arginino)succinate (R01954, EC 6.3.4.5). Catalysed by argininosuccinate synthase: ASS1 (121336946).
  N-(L-Arginino)succinate => Fumarate. N-(L-Arginino)succinate <=> Fumarate + L-Arginine (R01086, EC 4.3.2.1). Catalysed by argininosuccinate lyase: ASL (121345841).
  N-Acetyl-L-aspartate => N-Acetylaspartylglutamate. ATP + N-Acetyl-L-aspartate + L-Glutamate <=> ADP + Orthophosphate + N-Acetylaspartylglutamate (R10678, EC 6.3.2.41). Catalysed by beta-citrylglutamate/N-acetylaspartylglutamate synthase: RIMKLB.
  N-Acetylaspartylglutamate => N-Acetyl-L-aspartate. N-Acetylaspartylglutamate + H2O <=> N-Acetyl-L-aspartate + L-Glutamate (R10687, EC 3.4.17.21). Catalysed by glutamate carboxypeptidase II (folate hydrolase 1): FOLH1B (121341016).
  N-Acetylaspartylglutamylglutamate => N-Acetylaspartylglutamate. N-Acetylaspartylglutamylglutamate + H2O <=> N-Acetylaspartylglutamate + L-Glutamate (R10688, EC 3.4.17.21). Catalysed by glutamate carboxypeptidase II (folate hydrolase 1): FOLH1B.

[Modules complete in this genome]
  GABA (gamma-Aminobutyrate) shunt (M00027)
